Organism: Dichanthelium oligosanthes
Source: PlantRegMap
Method: promoter motif matches that lie in conserved elements or pass the FunTFBS conservation filter

Targets with a functional binding site (FunTFBS) (41):
Do001056.1, Do001508.1, Do001797.1, Do002822.1, Do003118.1, Do003466.1, Do004234.1, Do005480.1, Do005749.1, Do005752.1, Do007136.1, Do008206.1, Do009761.1, Do009954.1, Do010878.1, Do011732.1, Do012565.1, Do013840.1, Do014402.1, Do014965.1, Do015566.1, Do015781.1, Do016557.1, Do016593.1, Do016803.1,
Do017363.1, Do017613.1, Do019500.1, Do019676.1, Do020283.1, Do020534.1, Do020792.1, Do021709.1, Do024572.1, Do025386.1, Do025789.1, Do026917.1, Do027016.1, Do027339.1, Do028293.1, Do028503.1

Targets with a motif in a conserved element (47):
Do000144.1, Do000441.1, Do000919.1, Do001075.1, Do001682.1, Do002597.1, Do002774.1, Do002998.1, Do003371.1, Do003509.1, Do003747.1, Do004582.1, Do005361.1, Do006708.1, Do007449.1, Do007688.1, Do007883.1, Do009460.1, Do013103.1, Do013417.1, Do013693.1, Do014342.1, Do014988.1, Do015427.1, Do015572.1,
Do016324.1, Do016421.1, Do016522.1, Do017232.1, Do017448.1, Do019159.1, Do019350.1, Do019702.1, Do021520.1, Do021826.1, Do021991.1, Do022318.1, Do022437.1, Do022503.1, Do023039.1, Do023144.1, Do025568.1, Do026445.1, Do026665.1, Do027955.1, Do028235.1, Do029579.1

Regulon: Do020378.1 targets
